Pathway: Homologous recombination - Peteryoungia desertarenae
KEGG pathway pdes03440
Organism: Peteryoungia desertarenae (Prokaryotes > Bacteria > Alphaproteobacteria > Peteryoungia)
Genes are placed on KEGG's reference pathway by orthology. The organism may not use every step.
Only part of this genome's gene assignments is listed here.
Class: Genetic Information Processing > Replication and repair

Genes
pnp (FE840_005265): polyribonucleotide nucleotidyltransferase [K00962; EC 2.7.7.8]
ruvC (FE840_017280): crossover junction endodeoxyribonuclease RuvC [K01159; EC 3.1.21.10]
FE840_010805: replicative DNA helicase [K02314; EC 5.6.2.3]
FE840_015930: DNA primase [K02316; EC 2.7.7.101]
polA (FE840_005445): DNA polymerase I [K02335; EC 2.7.7.7]
dnaE (FE840_011575): DNA polymerase III subunit alpha [K02337; EC 2.7.7.7]
FE840_006150: DNA polymerase III subunit beta [K02338; EC 2.7.7.7]
FE840_010925: DNA polymerase III subunit chi [K02339; EC 2.7.7.7]
FE840_004415: DNA polymerase III subunit delta [K02340; EC 2.7.7.7]
FE840_013540: DNA polymerase III subunit delta' [K02341; EC 2.7.7.7]
FE840_003820: DNA polymerase III subunit epsilon [K02342; EC 2.7.7.7]
dnaQ (FE840_004480): DNA polymerase III subunit epsilon [K02342; EC 2.7.7.7]
FE840_015465: 3'-5' exonuclease [K02342; EC 2.7.7.7]
FE840_005330: DNA polymerase III subunit gamma/tau [K02343; EC 2.7.7.7]
FE840_013445: single-stranded DNA-binding protein [K03111]
ruvB (FE840_017310): Holliday junction branch migration DNA helicase RuvB [K03551; EC 5.6.2.4]
recA (FE840_014745): recombination protein RecA [K03553]
recO (FE840_010585): DNA repair protein RecO (recombination protein O) [K03584]
recF (FE840_005395): DNA replication and repair protein RecF [K03629]
recN (FE840_015510): DNA repair protein RecN (Recombination protein N) [K03631]
FE840_007805: RecQ family ATP-dependent DNA helicase [K03654; EC 5.6.2.4]
recQ (FE840_017825): DNA helicase RecQ [K03654; EC 5.6.2.4]
FE840_015375: UvrD-helicase domain-containing protein [K03657; EC 5.6.2.4]
FE840_020625: ATP-dependent helicase [K03657; EC 5.6.2.4]
FE840_003270: primosomal protein N' [K04066; EC 5.6.2.4]
recR (FE840_005310): recombination protein RecR [K06187]
recJ (FE840_012655): single-stranded-DNA-specific exonuclease [K07462; EC 3.1.-.-]
addA (FE840_004570): double-strand break repair helicase AddA [K16898; EC 5.6.2.4, 3.1.-.-]
addB (FE840_004575): double-strand break repair protein AddB [K16899; EC 5.6.2.4, 3.1.-.-]
